Tyrosine metabolism - Proteiniclasticum sp. QWL-01
KEGG pathway proq00350
Organism: Proteiniclasticum sp. QWL-01 (Prokaryotes > Bacteria > Clostridia > Proteiniclasticum)
Derived from the reference map by orthology, which does not show that the pathway is active here.
Only part of this genome's gene assignments is listed here.
Class: Metabolism > Amino acid metabolism

[Reactions]
L-Tyrosine <=> 3-(4-Hydroxyphenyl)pyruvate. L-Tyrosine + 2-Oxoglutarate <=> 3-(4-Hydroxyphenyl)pyruvate + L-Glutamate (R00734, EC 2.6.1.1). Catalysed by aspartate aminotransferase: P6M73_14585; aspartate aminotransferase: P6M73_13805.
